A KEGG organism pathway
Organism: Trinickia violacea (Prokaryotes > Bacteria > Betaproteobacteria > Trinickia)
Projected from a reference pathway through KEGG orthologs, so not all of it need apply to this organism.
Only part of this genome's gene assignments is listed here.

Reaction sequence 1 (genes listed for only part of it):
Step 1: Phosphoenolpyruvate + D-Erythrose 4-phosphate => 2-Dehydro-3-deoxy-D-arabino-heptonate 7-phosphate. Phosphoenolpyruvate + D-Erythrose 4-phosphate + H2O <=> 2-Dehydro-3-deoxy-D-arabino-heptonate 7-phosphate + Orthophosphate (R01826, EC 2.5.1.54). Catalysed by 3-deoxy-7-phosphoheptulonate synthase: aroG (FAZ95_18475), FAZ95_27770, FAZ95_31810.
Step 2: 2-Dehydro-3-deoxy-D-arabino-heptonate 7-phosphate => 3-Dehydroquinate. 2-Dehydro-3-deoxy-D-arabino-heptonate 7-phosphate <=> 3-Dehydroquinate + Orthophosphate (R03083, EC 4.2.3.4). Catalysed by 3-dehydroquinate synthase: aroB (FAZ95_19960).
Step 3: 3-Dehydroquinate <=> 3-Dehydroshikimate. 3-Dehydroquinate <=> 3-Dehydroshikimate + H2O (R03084, EC 4.2.1.10). Catalysed by 3-dehydroquinate dehydratase II: aroQ (FAZ95_19055), aroQ (FAZ95_31755), aroQ (FAZ95_32740).
Step 4: 3-Dehydroshikimate <=> Shikimate. Shikimate + NADP+ <=> 3-Dehydroshikimate + NADPH + H+ (R02413, EC 1.1.1.25). Catalysed by shikimate dehydrogenase: aroE (FAZ95_19025), aroE (FAZ95_31750).
Step 5: Shikimate => Shikimate 3-phosphate. Reaction R02412.
Step 6: Shikimate 3-phosphate <=> 5-O-(1-Carboxyvinyl)-3-phosphoshikimate. Phosphoenolpyruvate + Shikimate 3-phosphate <=> Orthophosphate + 5-O-(1-Carboxyvinyl)-3-phosphoshikimate (R03460, EC 2.5.1.19). Catalysed by 3-phosphoshikimate 1-carboxyvinyltransferase: aroA (FAZ95_16215), aroA (FAZ95_37205).
Step 7: 5-O-(1-Carboxyvinyl)-3-phosphoshikimate => Chorismate. 5-O-(1-Carboxyvinyl)-3-phosphoshikimate <=> Chorismate + Orthophosphate (R01714, EC 4.2.3.5). Catalysed by chorismate synthase: aroC (FAZ95_13280).

Reaction sequence 2 (genes listed for only part of it):
Step 1: Chorismate => Anthranilate. Chorismate + Ammonia <=> Anthranilate + Pyruvate + H2O (R00985, EC 4.1.3.27). Catalysed by anthranilate synthase component I: FAZ95_19450; anthranilate synthase component II: FAZ95_19455. Alternatively: Chorismate + L-Glutamine <=> Anthranilate + Pyruvate + L-Glutamate (R00986, EC 4.1.3.27). Catalysed by anthranilate synthase component I: FAZ95_19450; anthranilate synthase component II: FAZ95_19455.
Step 2: Anthranilate <=> N-(5-Phospho-D-ribosyl)anthranilate. N-(5-Phospho-D-ribosyl)anthranilate + Diphosphate <=> Anthranilate + 5-Phospho-alpha-D-ribose 1-diphosphate (R01073, EC 2.4.2.18). Catalysed by anthranilate phosphoribosyltransferase: trpD (FAZ95_19460).
Step 3: N-(5-Phospho-D-ribosyl)anthranilate <=> 1-(2-Carboxyphenylamino)-1-deoxy-D-ribulose 5-phosphate. Reaction R03509.
Step 4: 1-(2-Carboxyphenylamino)-1-deoxy-D-ribulose 5-phosphate <=> Indoleglycerol phosphate. 1-(2-Carboxyphenylamino)-1-deoxy-D-ribulose 5-phosphate <=> Indoleglycerol phosphate + CO2 + H2O (R03508, EC 4.1.1.48). Catalysed by indole-3-glycerol phosphate synthase: trpC (FAZ95_19465).
Step 5: Indoleglycerol phosphate <=> L-Tryptophan. L-Serine + Indoleglycerol phosphate <=> L-Tryptophan + D-Glyceraldehyde 3-phosphate + H2O (R02722, EC 4.2.1.20). Catalysed by tryptophan synthase beta chain: trpB (FAZ95_37685).

Reaction sequence 3:
Step 1: Chorismate <=> Prephenate (R01715, EC 5.4.99.5). Catalysed by chorismate mutase / prephenate dehydratase: pheA (FAZ95_16230).
Step 2: Prephenate => Phenylpyruvate. Prephenate <=> Phenylpyruvate + H2O + CO2 (R01373, EC 4.2.1.51). Catalysed by chorismate mutase / prephenate dehydratase: pheA.
Step 3: Phenylpyruvate <=> L-Phenylalanine. L-Phenylalanine + 2-Oxoglutarate <=> Phenylpyruvate + L-Glutamate (R00694, EC 2.6.1.1, 2.6.1.57, 2.6.1.9). Catalysed by aspartate aminotransferase: FAZ95_38320; histidinol-phosphate aminotransferase: FAZ95_02375; aromatic-amino-acid transaminase: FAZ95_06265, FAZ95_27870.

Further reactions:
3-(4-Hydroxyphenyl)pyruvate <=> L-Tyrosine. L-Tyrosine + 2-Oxoglutarate <=> 3-(4-Hydroxyphenyl)pyruvate + L-Glutamate (R00734, EC 2.6.1.1, 2.6.1.57, 2.6.1.9). Catalysed by aspartate aminotransferase: FAZ95_38320; histidinol-phosphate aminotransferase: FAZ95_02375; aromatic-amino-acid transaminase: FAZ95_06265, FAZ95_27870.
Prephenate => L-Arogenate. Oxaloacetate + L-Arogenate <=> L-Aspartate + Prephenate (R01731, EC 2.6.1.57). Catalysed by aromatic-amino-acid transaminase: FAZ95_06265, FAZ95_27870.
L-Arogenate => L-Phenylalanine. L-Arogenate <=> L-Phenylalanine + H2O + CO2 (R00691, EC 4.2.1.51). Catalysed by chorismate mutase / prephenate dehydratase: pheA.
Indoleglycerol phosphate <=> Indole. Indoleglycerol phosphate <=> Indole + D-Glyceraldehyde 3-phosphate (R02340, EC 4.2.1.20). Catalysed by tryptophan synthase beta chain: trpB.
Indole => L-Tryptophan. L-Serine + Indole <=> L-Tryptophan + H2O (R00674, EC 4.2.1.20). Catalysed by tryptophan synthase beta chain: trpB.
2-Benzylmalic acid <=> 3-Benzylmalic acid (R10501, EC 4.2.1.-). Catalysed by 3-benzylmalate isomerase: FAZ95_38350.

The pathway described above: Phenylalanine, tyrosine and tryptophan biosynthesis - Trinickia violacea
KEGG pathway tvl00400
Class: Metabolism > Amino acid metabolism

Modules complete in this genome:
Shikimate pathway, phosphoenolpyruvate + erythrose-4P => chorismate (M00022)
Tryptophan biosynthesis, chorismate => tryptophan (M00023)
Phenylalanine biosynthesis, chorismate => phenylpyruvate => phenylalanine (M00024)
Tyrosine biosynthesis, chorismate => HPP => tyrosine (M00025)
